Menaquinone biosynthesis in Allosphingosinicella flava

Class: Quinol/quinone metabolism. Proteins placed by automatic annotation (unreviewed entries).

Sub-pathway: menaquinol from 1,4-dihydroxy-2-naphthoate
Step 2 of 2: demethylmenaquinone methyltransferase (EC 2.1.1.163); 2-methoxy-6-polyprenyl-1,4-benzoquinol methylase (EC 2.1.1.201). Genes: ubiE (IC614_04940, A0A7T2LMV0)
  a 2-demethylmenaquinol + S-adenosyl-L-methionine = a menaquinol + S-adenosyl-L-homocysteine + H(+) [RHEA:42640]
  a 2-methoxy-6-(all-trans-polyprenyl)benzene-1,4-diol + S-adenosyl-L-methionine = a 5-methoxy-2-methyl-3-(all-trans-polyprenyl)benzene-1,4-diol + S-adenosyl-L-homocysteine + H(+) [RHEA:28286]
